Complex: Predicted complex PTGR1-STING1
Organism: Homo sapiens
Complex Portal accession: CPX-25656

Components:
1. PTGR1 (Prostaglandin reductase 1, UniProt Q14914)
2. STING1 (Stimulator of interferon genes protein, UniProt Q86WV6)

hu.MAP: huMAP3_01478.1
Evidence: machine learning method evidence used in automatic assertion (ECO:0008004)